# Nitrotoluene degradation - Lacinutrix venerupis
KEGG pathway lvn00633
Organism: Lacinutrix venerupis (Prokaryotes > Bacteria > Bacteroidota > Lacinutrix)
Derived from the reference map by orthology, which does not show that the pathway is active here.
Class: Metabolism > Xenobiotics biodegradation and metabolism

Reactions:
  Trinitrotoluene => 4-Hydroxylamino-2,6-dinitrotoluene. Trinitrotoluene + 2 NADPH + 2 H+ <=> 4-Hydroxylamino-2,6-dinitrotoluene + 2 NADP+ + H2O (R08014, EC 1.-.-.-). Catalysed by nitroreductase / dihydropteridine reductase: BWR22_12165; N-ethylmaleimide reductase: BWR22_12235.
  Trinitrotoluene => 4-Hydroxylamino-2,6-dinitrotoluene. Trinitrotoluene + 2 NADH + 2 H+ <=> 4-Hydroxylamino-2,6-dinitrotoluene + 2 NAD+ + H2O (R08017, EC 1.-.-.-). Catalysed by nitroreductase / dihydropteridine reductase: BWR22_12165; N-ethylmaleimide reductase: BWR22_12235.
  Trinitrotoluene => 2-Hydroxylamino-4,6-dinitrotoluene. Trinitrotoluene + 2 NADH + 2 H+ <=> 2-Hydroxylamino-4,6-dinitrotoluene + 2 NAD+ + H2O (R08042, EC 1.-.-.-). Catalysed by nitroreductase / dihydropteridine reductase: BWR22_12165; N-ethylmaleimide reductase: BWR22_12235.
